A KEGG organism pathway
Organism: Staphylococcus succinus (Prokaryotes > Bacteria > Bacilli > Staphylococcus)
Projected from a reference pathway through KEGG orthologs, so not all of it need apply to this organism.
Only part of this genome's gene assignments is listed here.

[Reaction sequence 1 (genes listed for only part of it)]
Step 1: D-Fructose 6-phosphate => D-Glucosamine 6-phosphate. L-Glutamine + D-Fructose 6-phosphate <=> L-Glutamate + D-Glucosamine 6-phosphate (R00768, EC 2.6.1.16). Catalysed by glutamine---fructose-6-phosphate transaminase (isomerizing): glmS (ACSSAF_03755).
Step 2: D-Glucosamine 6-phosphate <=> alpha-D-Glucosamine 1-phosphate. Reaction R02060.
Step 3: alpha-D-Glucosamine 1-phosphate => N-Acetyl-alpha-D-glucosamine 1-phosphate. Acetyl-CoA + alpha-D-Glucosamine 1-phosphate <=> CoA + N-Acetyl-alpha-D-glucosamine 1-phosphate (R05332, EC 2.3.1.157). Catalysed by bifunctional UDP-N-acetylglucosamine pyrophosphorylase / glucosamine-1-phosphate N-acetyltransferase: glmU (ACSSAF_11900).
Step 4: N-Acetyl-alpha-D-glucosamine 1-phosphate => UDP-N-acetyl-alpha-D-glucosamine. UTP + N-Acetyl-alpha-D-glucosamine 1-phosphate <=> Diphosphate + UDP-N-acetyl-alpha-D-glucosamine (R00416, EC 2.7.7.23). Catalysed by bifunctional UDP-N-acetylglucosamine pyrophosphorylase / glucosamine-1-phosphate N-acetyltransferase: glmU.
Step 5: UDP-N-acetyl-alpha-D-glucosamine => UDP-N-acetyl-3-(1-carboxyvinyl)-D-glucosamine. Reaction R00660.
Step 6: UDP-N-acetyl-3-(1-carboxyvinyl)-D-glucosamine => UDP-N-acetylmuramate. UDP-N-acetylmuramate + NAD+ <=> UDP-N-acetyl-3-(1-carboxyvinyl)-D-glucosamine + NADH + H+ (R03191, EC 1.3.1.98). Catalysed by UDP-N-acetylmuramate dehydrogenase: murB (ACSSAF_10495). Alternatively: UDP-N-acetylmuramate + NADP+ <=> UDP-N-acetyl-3-(1-carboxyvinyl)-D-glucosamine + NADPH + H+ (R03192, EC 1.3.1.98). Catalysed by UDP-N-acetylmuramate dehydrogenase: murB.

[Further reactions]
* D-Glucose 1-phosphate <=> UDP-glucose. UTP + D-Glucose 1-phosphate <=> Diphosphate + UDP-glucose (R00289, EC 2.7.7.9). Catalysed by UTP--glucose-1-phosphate uridylyltransferase: galU (ACSSAF_10700).
* UDP-glucose <=> UDP-alpha-D-galactose (R00291, EC 5.1.3.2). Catalysed by UDP-glucose 4-epimerase: galE (ACSSAF_03210).
* UDP-N-acetyl-alpha-D-glucosamine <=> UDP-N-acetyl-D-mannosamine (R00420, EC 5.1.3.14). Catalysed by UDP-N-acetylglucosamine 2-epimerase (non-hydrolysing): wecB (ACSSAF_03980).
* N-Acetyl-D-glucosamine 6-phosphate => D-Glucosamine 6-phosphate. N-Acetyl-D-glucosamine 6-phosphate + H2O <=> D-Glucosamine 6-phosphate + Acetate (R02059, EC 3.5.1.25). Catalysed by N-acetylglucosamine-6-phosphate deacetylase: nagA (ACSSAF_10675).
* N-Acetyl-D-glucosamine => N-Acetyl-D-glucosamine 6-phosphate. Protein N(pi)-phospho-L-histidine + N-Acetyl-D-glucosamine <=> Protein histidine + N-Acetyl-D-glucosamine 6-phosphate (R05199, EC 2.7.1.193). Catalysed by N-acetylglucosamine PTS system EIICBA or EIICB component: nagE (ACSSAF_05510).
* N-Acetylmuramic acid 6-phosphate <=> N-Acetyl-D-glucosamine 6-phosphate. (R)-Lactate + N-Acetyl-D-glucosamine 6-phosphate <=> N-Acetylmuramic acid 6-phosphate + H2O (R08555, EC 4.2.1.126). Catalysed by N-acetylmuramic acid 6-phosphate etherase: murQ (ACSSAF_03055).
* D-Glucose => alpha-D-Glucose 6-phosphate. Protein N(pi)-phospho-L-histidine + D-Glucose <=> Protein histidine + alpha-D-Glucose 6-phosphate (R02738, EC 2.7.1.199). Catalysed by glucose PTS system EIICBA or EIICB component: ptsG (ACSSAF_01905).

The pathway described above: Amino sugar and nucleotide sugar metabolism - Staphylococcus succinus
KEGG pathway ssuc00520
Class: Metabolism > Glycan biosynthesis and metabolism

[Modules complete in this genome]
* UDP-Glc biosynthesis, Glc => UDP-Glc (M00549)
* UDP-GlcNAc biosynthesis, prokaryotes, Fru-6P => UDP-GlcNAc (M00909)
* UDP-MurNAc biosynthesis, Fru-6P => UDP-MurNAc (M00995)
